Target: Klhdc7a
Organism: Rattus norvegicus (translated from human by orthology)
Evidence: text mining, prediction, high-throughput screens or automatic expansion of pathway diagrams; not curated as such by hand
Identifier: M0R439

Text-mined or predicted regulation:
- Transcription factors without a cited paper, each regulates transcription of Klhdc7a: A0A8I5ZMQ8, Egr1, Hnf4a, Tfap2c [PAZAR, DoRothEA confidence D]; Fos [JASPAR, PAZAR, DoRothEA confidence C]; Foxa1 [ARACNe-GTEx, PAZAR, DoRothEA confidence D]; Prdm14 [PAZAR, ReMap, DoRothEA confidence B]